MapMan bin: Protein homeostasis > ubiquitin-proteasome system > membrane-associated protein degradation > ER-associated protein degradation (ERAD) > HRD1 E3 ubiquitin ligase complex > associated plant-specific component *(PAWH1/2)
Species: Solanum tuberosum
Database: MapMan bin assignment (Mercator4 v7, UniTato)
Identifier: 19.2.4.2.1.6
Parent bin: Protein homeostasis > ubiquitin-proteasome system > membrane-associated protein degradation > ER-associated protein degradation (ERAD) > HRD1 E3 ubiquitin ligase complex

Genes assigned to this bin (3):
- Soltu.DM.08G000650
- Soltu.DM.08G000660
- Soltu.DM.08G000670
